Organism: Aspergillus nidulans FGSC A4. Proteins placed by automatic annotation (unreviewed entries).

Sub-pathway: D-ribose 5-phosphate from beta-D-ribopyranose
Step 2 of 2: ribokinase (EC 2.7.1.15). Genes: ANIA_07995 (Q5AUN5)
  D-ribose + ATP = D-ribose 5-phosphate + ADP + H(+) [RHEA:13697]

Pathway: D-ribose degradation (carbohydrate metabolism) in Aspergillus nidulans FGSC A4.
